Metabolic network rhea_PICST of Scheffersomyces stipitis (strain ATCC 58785 / CBS 6054 / NBRC 10063 / NRRL Y-11545) (Yeast) (Pichia stipitis): one group of reactions.

- tRNA-dihydrouridine(47) synthase [NAD(P)(+)]: 5,6-dihydrouridine(47) in tRNA + NADP(+) <=> uridine(47) in tRNA + NADPH [generic compartment 1]. Genes: DUS3
- tRNA-dihydrouridine(47) synthase [NAD(P)(+)]: 5,6-dihydrouridine(47) in tRNA + NAD(+) <=> uridine(47) in tRNA + NADH [generic compartment 1]. Genes: DUS3

Group: Oxidoreductases: acting on the CH-CH group of donors (EC 1.3)
